A KEGG organism pathway
Organism: Thermosphaera aggregans (Prokaryotes > Archaea > Thermoproteota > Thermosphaera)
Derived from the reference map by orthology, which does not show that the pathway is active here.

[Reactions]
  2-Oxoadipate => Glutaryl-CoA. 2-Oxoadipate + CoA + NAD+ <=> Glutaryl-CoA + CO2 + NADH + H+ (R01933, EC 1.2.1.-). Catalysed by dihydrolipoyl dehydrogenase: Tagg_0410.
  Acetoacetyl-CoA => Acetyl-CoA. 2 Acetyl-CoA <=> CoA + Acetoacetyl-CoA (R00238, EC 2.3.1.9). Catalysed by acetyl-CoA C-acetyltransferase: Tagg_0421.

Name of this pathway: Tryptophan metabolism - Thermosphaera aggregans
KEGG pathway tag00380
Class: Metabolism > Amino acid metabolism
